Molybdopterin biosynthesis in Maribacter stanieri

Class: Cofactor biosynthesis. Proteins placed by automatic annotation (unreviewed entries).

Member: molybdopterin molybdotransferase (EC 2.10.1.1). Genes: SAMN04488010_2875 (A0A1I6JQZ2)
  adenylyl-molybdopterin + molybdate = Mo-molybdopterin + AMP + H(+) [RHEA:35047]
Member: GTP 3',8-cyclase (EC 4.1.99.22). Genes: SAMN04488010_2870 (A0A1I6JQY4)
  GTP + AH2 + S-adenosyl-L-methionine = (8S)-3',8-cyclo-7,8-dihydroguanosine 5'-triphosphate + 5'-deoxyadenosine + L-methionine + A + H(+) [RHEA:49576]
Member: cyclic pyranopterin monophosphate synthase (EC 4.6.1.17). Genes: SAMN04488010_2871 (A0A1I6JQU5)
  (8S)-3',8-cyclo-7,8-dihydroguanosine 5'-triphosphate = cyclic pyranopterin phosphate + diphosphate [RHEA:49580]
Other members. Genes: SAMN04488010_2868 (A0A1I6JQW3)
